Organism: Cucumis sativus
Source: MapMan bin assignment (MapMan store resource 536)

Genes assigned to this bin (1):
- csav3_1g033990

MapMan bin: Protein homeostasis > ubiquitin-proteasome system > ubiquitin-fold protein conjugation > ubiquitin conjugation (ubiquitylation) > polyubiquitination > Ubc13-Uev1 conjugating E2 complex > component Ubc13
Identifier: 19.2.2.1.5.1.1
Parent bin: Protein homeostasis > ubiquitin-proteasome system > ubiquitin-fold protein conjugation > ubiquitin conjugation (ubiquitylation) > polyubiquitination > Ubc13-Uev1 conjugating E2 complex
